Pathway: alpha-Linolenic acid metabolism - Polycladomyces abyssicola
KEGG pathway pabs00592
Organism: Polycladomyces abyssicola (Prokaryotes > Bacteria > Bacilli > Polycladomyces)
The steps and any description are KEGG's general ones. This genome's genes are matched to them by orthology.
Class: Metabolism > Lipid metabolism

Reactions:
  3-Oxo-OPC8-CoA => OPC6-CoA. OPC6-CoA + Acetyl-CoA <=> CoA + 3-Oxo-OPC8-CoA (R07891, EC 2.3.1.16). Catalysed by acetyl-CoA acyltransferase: JIR001_16860, fadA (JIR001_02360), JIR001_27920.
  3-Oxo-OPC6-CoA => OPC4-CoA. OPC4-CoA + Acetyl-CoA <=> CoA + 3-Oxo-OPC6-CoA (R07895, EC 2.3.1.16). Catalysed by acetyl-CoA acyltransferase: JIR001_16860, fadA, JIR001_27920.
  3-Oxo-OPC4-CoA => (+)-7-Isojasmonic acid CoA. (+)-7-Isojasmonic acid CoA + Acetyl-CoA <=> CoA + 3-Oxo-OPC4-CoA (R07899, EC 2.3.1.16). Catalysed by acetyl-CoA acyltransferase: JIR001_16860, fadA, JIR001_27920.
